Polypeptide chain elongation in Mangrovihabitans endophyticus

Class: Protein biosynthesis. Proteins placed by automatic annotation (unreviewed entries).

Other members. Genes: efp (GCM10012284_55210, A0A8J3C3S4)
